# Cellular respiration > oxidative phosphorylation > NADH dehydrogenase complex > non-core modules

Organism: Chara braunii
Source: MapMan bin assignment (PLAZA 5.0)

Cellular respiration > oxidative phosphorylation > NADH dehydrogenase complex > non-core modules > alpha subcomplex (10):
CBR_g52457 CBR_g31386 CBR_g51941 CBR_g39207 CBR_g23185 CBR_g12802 CBR_g9031 CBR_g37656 CBR_g5630 CBR_g31069

Cellular respiration > oxidative phosphorylation > NADH dehydrogenase complex > non-core modules > carbonic anhydrase component (gamma-CA) (1):
CBR_g49

Cellular respiration > oxidative phosphorylation > NADH dehydrogenase complex > non-core modules > component CAL (1):
CBR_g370

Cellular respiration > oxidative phosphorylation > NADH dehydrogenase complex > non-core modules > beta subcomplex (8):
CBR_g22898, CBR_g39222, CBR_g40455, CBR_g41406, CBR_g4786, CBR_g50091, CBR_g50946, CBR_g8350

Cellular respiration > oxidative phosphorylation > NADH dehydrogenase complex > non-core modules > component NduFS4 (3):
CBR_g31824 CBR_g30252 CBR_g33921

Cellular respiration > oxidative phosphorylation > NADH dehydrogenase complex > non-core modules > component NduFS5 (1):
CBR_g52287

Cellular respiration > oxidative phosphorylation > NADH dehydrogenase complex > non-core modules > component NduFS6 (1):
CBR_g6679

Cellular respiration > oxidative phosphorylation > NADH dehydrogenase complex > non-core modules > component NDUFC2 (1):
CBR_g39209

Cellular respiration > oxidative phosphorylation > NADH dehydrogenase complex > non-core modules > component P1 (1):
CBR_g8533

Cellular respiration > oxidative phosphorylation > NADH dehydrogenase complex > non-core modules > component P2 (1):
CBR_g38024

Identifier: 2.4.1.4
Parent bin: Cellular respiration > oxidative phosphorylation > NADH dehydrogenase complex
Child terms with annotated genes: Cellular respiration > oxidative phosphorylation > NADH dehydrogenase complex > non-core modules > alpha subcomplex (10); Cellular respiration > oxidative phosphorylation > NADH dehydrogenase complex > non-core modules > carbonic anhydrase component (gamma-CA) (1); Cellular respiration > oxidative phosphorylation > NADH dehydrogenase complex > non-core modules > component CAL (1); Cellular respiration > oxidative phosphorylation > NADH dehydrogenase complex > non-core modules > beta subcomplex (8); Cellular respiration > oxidative phosphorylation > NADH dehydrogenase complex > non-core modules > component NduFS4 (3); Cellular respiration > oxidative phosphorylation > NADH dehydrogenase complex > non-core modules > component NduFS5 (1); Cellular respiration > oxidative phosphorylation > NADH dehydrogenase complex > non-core modules > component NduFS6 (1); Cellular respiration > oxidative phosphorylation > NADH dehydrogenase complex > non-core modules > component NDUFC2 (1); Cellular respiration > oxidative phosphorylation > NADH dehydrogenase complex > non-core modules > component P1 (1); Cellular respiration > oxidative phosphorylation > NADH dehydrogenase complex > non-core modules > component P2 (1)
